Exchange and demand reactions in Desulfotomaculum aeronauticum DSM 10349
Subsystem of EMBL GEMs Desulfotomaculum aeronauticum DSM 10349, a genome-scale metabolic model of Desulfotomaculum aeronauticum DSM 10349. It holds 140 reactions.

Boundary reactions, extracellular space, both ways: D-Glucose; H2O; 2-Dehydro-D-gluconate; H+; L-Leucine; 3-Methylbutanoic acid; L-alanine-D-glutamate-meso-2,6-diaminoheptanedioate; 4-Hydroxybenzaldehyde; 4-Hydroxy-benzyl alcohol; 4-Hydroxybenzoate; L-Alanine; Chloride; L-alanine-D-glutamate-meso-2,6-diaminoheptanedioate-D-alanine; L-Arabinose; 4-Aminobutanoate; Acetaldehyde; Acetate; Choline; Phosphate; O-Acetyl-L-serine; Ammonium; Adenine; L-Malate; D-Alanyl-D-alanine; D-Alanine; Glycine; L-Serine; L-Threonine; L-Arginine; Allantoin; Cys-Gly; Maltotriose; N-Acetyl-D-glucosamine(anhydrous)N-Acetylmuramic acid; D Arabinose; Fe3+; L-Lysine; Arsenite; Arsenate; Potassium; L-Proline; Beta-Alanine; Methanol; Butanol; Butyrate (n-C4:0); Benzoate; Calcium; 1,5-Diaminopentane; Citrate; Magnesium; Mn2+; Co2+; Zinc; Formate; CO2; P-Cresol; Cu2+; Cu+; O2; L-Glutamate; Decanoate (n-C10:0); D-Lactate; Deoxyribose; D-Serine; Ethanol; H2; Fe2+; D-Fructose; Sn-Glycero-3-phosphoethanolamine; Glycerophosphoglycerol; D-Galactose; Galactitol; D-Gluconate; D-Glyceraldehyde; Glycine betaine; Glycolate; Glycerol; Guanine; Hydrogen sulfide; Protoheme; 4-Hydroxyphenylacetate; Hypoxanthine; Indole 3 acetaldehyde; L-Isoleucine; Myo-Inositol; Isethionic acid; L-alanine-L-glutamate; L-Lactate; D-Mannose 1-phosphate; Two linked disacharide pentapeptide murein units (uncrosslinked, middle of chain); Two disacharide linked murein units, pentapeptide crosslinked tetrapeptide (A2pm->D-ala) (middle of chain); Two disacharide linked murein units, pentapeptide corsslinked tripeptide (A2pm->A2pm) (middle of chain); Three linked disacharide pentapeptide murein units (uncrosslinked, middle of chain); Three disacharide linked murein units (pentapeptide crosslinked tetrapeptide (A2pm->D-ala) tetrapeptide corsslinked tetrapeptide (A2pm->D-ala)) (middle of chain); Two disacharide linked murein units, tetrapeptide corsslinked tetrapeptide (A2pm->D-ala) (middle of chain); Three disacharide linked murein units (tetrapeptide crosslinked tetrapeptide (A2pm->D-ala) & tetrapeptide corsslinked tetrapeptide (A2pm->D-ala)) (middle of chain); Two linked disacharide pentapeptide and tetrapeptide murein units (uncrosslinked, middle of chain); Two linked disacharide tetrapeptide murein units (uncrosslinked, middle of chain); Two linked disacharide tetrapeptide and tripeptide murein units (uncrosslinked, middle of chain); Two linked disacharide pentapeptide and tripeptide murein units (uncrosslinked, middle of chain); L-Methionine; Molybdate; Undecaprenyl-diphospho-N-acetylmuramoyl-(N-acetylglucosamine)-L-ala-D-glu-meso-2,6-diaminopimeloyl-D-ala-D-ala; Undecaprenyl diphosphate; Methanesulfonate; Nitrous oxide; Nitrite; Nitrate; Undecaprenyl diphosphate galactose-rhamnose-mannose-abequose-acetyl; Octanoate (n-C8:0); Phenylacetic acid; (R)-Pantothenate; Propionate (n-C3:0); 1-Propanol; Putrescine; Pyruvate; Sulfate; Urate; L-Valine; Raffinose; Spermidine; Urea; D-Ribose; D-Sorbitol; Shikimate; Sulfite; Sulfur; Sucrose; Thiamin; Toluene; Thiosulfate; Phosphotyrosine; Undecaprenyl phosphate; Uracil; Xanthine; Xanthosine.

Boundary reactions, cytosol, leaves the system: 4-Hydroxy-benzyl alcohol; 5'-deoxyribose; Bis-molybdopterin guanine dinucleotide; Lipoate (protein bound); Siroheme.